L-proline degradation into L-glutamate in Ursus americanus

Class: Amino-acid degradation. Proteins placed by automatic annotation (unreviewed entries).

Sub-pathway: L-glutamate from L-proline
Step 2 of 2: L-glutamate gamma-semialdehyde dehydrogenase (EC 1.2.1.88). Genes: ALDH4A1 (A0A452STD5)
  L-glutamate 5-semialdehyde + NAD(+) + H2O = L-glutamate + NADH + 2 H(+) [RHEA:30235]
